Tetrahydrofolate biosynthesis in Vibrio gigantis

Class: Cofactor biosynthesis. Proteins placed by automatic annotation (unreviewed entries).

Sub-pathway: 2-amino-4-hydroxy-6-hydroxymethyl-7,8-dihydropteridine diphosphate from 7,8-dihydroneopterin triphosphate
Step 3 of 4: dihydroneopterin aldolase (EC 4.1.2.25); 7,8-dihydroneopterin epimerase (EC 5.1.99.8). Genes: folB (F4W18_25335, A0A5M9N7E0)
  7,8-dihydroneopterin = 6-hydroxymethyl-7,8-dihydropterin + glycolaldehyde [RHEA:10540]
  7,8-dihydroneopterin = 7,8-dihydromonapterin [RHEA:45328]

Sub-pathway: 7,8-dihydrofolate from 2-amino-4-hydroxy-6-hydroxymethyl-7,8-dihydropteridine diphosphate and 4-aminobenzoate
Step 1 of 2: dihydropteroate synthase (EC 2.5.1.15). Genes: folP (F4W18_12775, A0A5M9NYW3)
  (7,8-dihydropterin-6-yl)methyl diphosphate + 4-aminobenzoate = 7,8-dihydropteroate + diphosphate [RHEA:19949]
Step 2 of 2: tetrahydrofolate synthase (EC 6.3.2.17); dihydrofolate synthase (EC 6.3.2.12). Genes: folC (F4W18_14750, A0A5M9NUE5)
  (6S)-5,6,7,8-tetrahydrofolyl-(gamma-L-Glu)(n) + L-glutamate + ATP = (6S)-5,6,7,8-tetrahydrofolyl-(gamma-L-Glu)(n+1) + ADP + phosphate + H(+) [RHEA:10580]
  7,8-dihydropteroate + L-glutamate + ATP = 7,8-dihydrofolate + ADP + phosphate + H(+) [RHEA:23584]
  10-formyltetrahydrofolyl-(gamma-L-Glu)(n) + L-glutamate + ATP = 10-formyltetrahydrofolyl-(gamma-L-Glu)(n+1) + ADP + phosphate + H(+) [RHEA:51904]
  (6R)-5,10-methylenetetrahydrofolyl-(gamma-L-Glu)(n) + L-glutamate + ATP = (6R)-5,10-methylenetetrahydrofolyl-(gamma-L-Glu)(n+1) + ADP + phosphate + H(+) [RHEA:51912]

Sub-pathway: 5,6,7,8-tetrahydrofolate from 7,8-dihydrofolate
Step 1 of 1: dihydrofolate reductase (EC 1.5.1.3). Genes: folA (F4W18_23710, A0A5M9N819)
  (6S)-5,6,7,8-tetrahydrofolate + NADP(+) = 7,8-dihydrofolate + NADPH + H(+) [RHEA:15009]

Not placed at a step:
Other members. Genes: folK (F4W18_25330, A0A5M9N1I3), folK (F4W18_19800, A0A5M9NAK9)
